Organism: Xanthomonas albilineans GPE PC73. Proteins placed by automatic annotation (unreviewed entries).

Member: tRNA (guanine(46)-N(7))-methyltransferase (EC 2.1.1.33). Genes: trmB (XALc_2263, D2UEZ8)
  guanosine(46) in tRNA + S-adenosyl-L-methionine = N(7)-methylguanosine(46) in tRNA + S-adenosyl-L-homocysteine [RHEA:42708]

Pathway: N(7)-methylguanine-tRNA biosynthesis (trna modification) in Xanthomonas albilineans GPE PC73.
